RNA degradation - Enterobacter huaxiensis
KEGG pathway ehu03018
Organism: Enterobacter huaxiensis (Prokaryotes > Bacteria > Enterobacteria > Enterobacter)
Projected from a reference pathway through KEGG orthologs, so not all of it need apply to this organism.
Class: Genetic Information Processing > Folding, sorting and degradation

The correct processing, quality control and turnover of cellular RNA molecules are critical to many aspects in the expression of genetic information. In eukaryotes, two major pathways of mRNA decay exist and both pathways are initiated by poly(A) shortening of the mRNA. In the 5' to 3' pathway, this is followed by decapping which then permits the 5' to 3' exonucleolytic degradation of transcripts. In the 3' to 5' pathway, the exosome, a large multisubunit complex, plays a key role. The exosome exists in archaeal cells, too. In bacteria, endoribonuclease E, a key enzyme involved in RNA decay and processing, organizes a protein complex called degradosome. RNase E or R interacts with the phosphate-dependent exoribonuclease polynucleotide phosphorylase, DEAD-box helicases, and additional factors in the RNA-degrading complex.

[Genes]
rppH (D5067_0004570): RNA pyrophosphohydrolase [K08311; EC 3.6.1.-]
D5067_0014200: ribonuclease E [K08300; EC 3.1.26.12]
rhlB (D5067_0000785): ATP-dependent RNA helicase RhlB [K03732; EC 5.6.2.7]
D5067_0004790: phosphopyruvate hydratase [K01689; EC 4.2.1.11]
pnp (D5067_0002820): polyribonucleotide nucleotidyltransferase [K00962; EC 2.7.7.8]
rhlE (D5067_0015930): ATP-dependent RNA helicase RhlE [K11927; EC 5.6.2.7]
D5067_0020990: ribonuclease R [K12573; EC 3.1.13.1]
D5067_0002835: DEAD/DEAH family ATP-dependent RNA helicase [K05592; EC 5.6.2.7]
recQ (D5067_0000955): ATP-dependent DNA helicase RecQ [K03654; EC 5.6.2.4]
rho (D5067_0000795): transcription termination factor Rho [K03628]
pfkA (D5067_0022870): 6-phosphofructokinase [K00850; EC 2.7.1.11]
dnaK (D5067_0019575): molecular chaperone DnaK [K04043]
groL (D5067_0021170): chaperonin GroEL [K04077; EC 5.6.1.7]
hfq (D5067_0021025): RNA chaperone Hfq [K03666]
ppk1 (D5067_0006440): polyphosphate kinase 1 [K00937; EC 2.7.4.1]
ppk2 (D5067_0011370): polyphosphate kinase 2 [K22468; EC 2.7.4.34]
pcnB (D5067_0018965): polynucleotide adenylyltransferase PcnB [K00970; EC 2.7.7.19]
